Purine nucleoside salvage in Modestobacter muralis

Class: Purine metabolism. Proteins placed by automatic annotation (unreviewed entries).

Member: purine-nucleoside phosphorylase (EC 2.4.2.1). Genes: GCU67_17895 (A0A6P0EYQ5)
  a purine 2'-deoxy-D-ribonucleoside + phosphate = a purine nucleobase + 2-deoxy-alpha-D-ribose 1-phosphate [RHEA:36431]
